Organism: Oryza sativa Japonica Group
Source: MapMan bin assignment (MapMan store resource 541)

Genes assigned to this bin (7):
LOC4325192, LOC4326829, LOC4327051, LOC4330978, LOC4337929, LOC4338754, LOC_Os07g47410

MapMan bin: Protein homeostasis > autophagy > phagophore expansion > membrane shuttling > ATG9-2-18 membrane-recruiting complex > component ATG18
Identifier: 19.3.3.5.1.3
Parent bin: Protein homeostasis > autophagy > phagophore expansion > membrane shuttling > ATG9-2-18 membrane-recruiting complex
